Lipoate biosynthesis in Streptacidiphilus P02-A3a

Genome GCF_014084105.1 (Actinomycetota); 2 of 3 orthologous groups present.

- LipA, Lipoate synthase (COG0320; EC 2.8.1.8): GXP74_RS09770 (WP_182451099.1, 316 aa)
- LipB, Lipoate-protein ligase B (COG0321; EC 2.3.1.181): GXP74_RS09775 (WP_225447828.1, 275 aa)
Not found in this genome: LplA (COG0095)
